AMP biosynthesis via de novo pathway in Byssothecium circinans

Class: Purine metabolism. Proteins placed by automatic annotation (unreviewed entries).

Sub-pathway: AMP from IMP
Step 1 of 2: adenylosuccinate synthase (EC 6.3.4.4). Genes: CC80DRAFT_535370 (A0A6A5TXF3)
  IMP + L-aspartate + GTP = N(6)-(1,2-dicarboxyethyl)-AMP + GDP + phosphate + 2 H(+) [RHEA:15753]
